MapMan bin: RNA biosynthesis > RNA polymerase III-dependent transcription > TFIIIf transcription factor heterodimer > large subunit
Species: Arabidopsis thaliana
Database: MapMan bin assignment (PLAZA 5.0)
Identifier: 15.4.6.2
Parent bin: RNA biosynthesis > RNA polymerase III-dependent transcription > TFIIIf transcription factor heterodimer

Genes assigned to this bin (2):
- AT5G09380 (RNA polymerase III RPC4)
- AT4G25180 (RNA polymerase III RPC4)
